Organism: Teichococcus oryzae. Proteins placed by automatic annotation (unreviewed entries).

Sub-pathway: L-valine from pyruvate
Step 1 of 4: acetolactate synthase (EC 2.2.1.6). Genes: F0Q34_03460 (A0A5B2TKN5), ilvN (F0Q34_03465, A0A5B2TLW9)
  2 pyruvate + H(+) = (2S)-2-acetolactate + CO2 [RHEA:25249]
Step 2 of 4: ketol-acid reductoisomerase (NADP(+)) (EC 1.1.1.86); ketol-acid reductoisomerase [NAD(P)(+)] (EC 1.1.1.383). Genes: ilvC (F0Q34_03470, A0A5B2TJW7)
  (2R)-2,3-dihydroxy-3-methylbutanoate + NADP(+) = (2S)-2-acetolactate + NADPH + H(+) [RHEA:22068]
  (2R,3R)-2,3-dihydroxy-3-methylpentanoate + NADP(+) = (S)-2-ethyl-2-hydroxy-3-oxobutanoate + NADPH + H(+) [RHEA:13493]
Step 3 of 4: dihydroxy-acid dehydratase (EC 4.2.1.9). Genes: ilvD (F0Q34_15160, A0A5B2TER2)
  (2R)-2,3-dihydroxy-3-methylbutanoate = 3-methyl-2-oxobutanoate + H2O [RHEA:24809]
  (2R,3R)-2,3-dihydroxy-3-methylpentanoate = (S)-3-methyl-2-oxopentanoate + H2O [RHEA:27694]
Step 4 of 4: branched-chain-amino-acid transaminase (EC 2.6.1.42). Genes: F0Q34_00700 (A0A5B2TIH6)
  L-isoleucine + 2-oxoglutarate = (S)-3-methyl-2-oxopentanoate + L-glutamate [RHEA:24801]
  L-leucine + 2-oxoglutarate = 4-methyl-2-oxopentanoate + L-glutamate [RHEA:18321]
  L-valine + 2-oxoglutarate = 3-methyl-2-oxobutanoate + L-glutamate [RHEA:24813]

Pathway: L-valine biosynthesis (amino-acid biosynthesis) in Teichococcus oryzae.
